7,8-dihydroneopterin triphosphate biosynthesis in Paenibacillus lautus

Class: Cofactor biosynthesis. Proteins placed by automatic annotation (unreviewed entries).

Sub-pathway: 7,8-dihydroneopterin triphosphate from GTP
Step 1 of 1: GTP cyclohydrolase I (EC 3.5.4.16). Genes: folE (D5F53_25305, A0A385TS61)
  GTP + H2O = 7,8-dihydroneopterin 3'-triphosphate + formate + H(+) [RHEA:17473]
